Pathway: Oxidative phosphorylation - Cohnella candida
KEGG pathway coh00190
Organism: Cohnella candida (Prokaryotes > Bacteria > Bacilli > Cohnella)
The steps and any description are KEGG's general ones. This genome's genes are matched to them by orthology.
Class: Metabolism > Energy metabolism

## Reactions
  Succinate + Quinone => Fumarate + Hydroquinone. Quinone + Succinate <=> Hydroquinone + Fumarate (R02164, EC 1.3.5.1). Catalysed by succinate dehydrogenase flavoprotein subunit: sdhA (EAV92_01650); succinate dehydrogenase iron-sulfur subunit: sdhB (EAV92_01655); succinate dehydrogenase cytochrome b subunit: EAV92_01645.
  Ubiquinone + NADH + H+ => Ubiquinol + NAD+. Ubiquinone + NADH + H+ + 4 H+ <=> Ubiquinol + NAD+ + 4 H+ (R11945, EC 7.1.1.2). Catalysed by NADH-quinone oxidoreductase subunit A: EAV92_17525; NADH-quinone oxidoreductase subunit B: EAV92_17520; NADH-quinone oxidoreductase subunit C: EAV92_17515; NADH-quinone oxidoreductase subunit D: EAV92_17510; NADH-quinone oxidoreductase subunit H: nuoH (EAV92_17505); NADH-quinone oxidoreductase subunit I: nuoI (EAV92_17500); NADH-quinone oxidoreductase subunit J: EAV92_17495; NADH-quinone oxidoreductase subunit K: nuoK (EAV92_17490); NADH-quinone oxidoreductase subunit L: EAV92_17485; NADH-quinone oxidoreductase subunit M: EAV92_17480; NADH-quinone oxidoreductase subunit N: EAV92_17475.

## Other genes on the map
  EAV92_01490: NAD(P)/FAD-dependent oxidoreductase [K03885; EC 1.6.5.9]
  EAV92_09060: ubiquinol-cytochrome c reductase iron-sulfur subunit [K03886; EC 7.1.1.8]
  EAV92_09055: cytochrome b6 [K03887; EC 7.1.1.8]
  EAV92_09050: menaquinol-cytochrome C reductase [K03888; EC 7.1.1.8]
  EAV92_01355: protoheme IX farnesyltransferase [K02257; EC 2.5.1.141]
  cyoD (EAV92_17815): cytochrome o ubiquinol oxidase subunit IV [K02300]
  EAV92_22615: cytochrome C oxidase subunit IV [K02277; EC 7.1.1.9]
  EAV92_22610: cytochrome (ubi)quinol oxidase subunit III [K02276; EC 7.1.1.9]
  EAV92_07990: b(o/a)3-type cytochrome-c oxidase subunit 1 [K02274; EC 7.1.1.9]
  ctaD (EAV92_22605): cytochrome c oxidase subunit I [K02274; EC 7.1.1.9]
  EAV92_03005: cytochrome C oxidase subunit II [K02275; EC 7.1.1.9]
  EAV92_05205: hypothetical protein [K02275; EC 7.1.1.9]
  EAV92_07995: cytochrome C oxidase subunit II [K02275; EC 7.1.1.9]
  EAV92_08005: cytochrome C oxidase subunit II [K02275; EC 7.1.1.9]
  coxB (EAV92_22600): cytochrome c oxidase subunit II [K02275; EC 7.1.1.9]
  EAV92_01415: heme A synthase [K02259; EC 1.17.99.9]
  EAV92_17825: cytochrome ubiquinol oxidase subunit I [K02827; EC 7.1.1.5]
  cyoC (EAV92_17820): cytochrome o ubiquinol oxidase subunit III [K02299]
  cyoA (EAV92_17830): ubiquinol oxidase subunit II [K02297; EC 7.1.1.3]
  EAV92_17605: F0F1 ATP synthase subunit alpha [K02111; EC 7.1.2.2, 7.2.2.1]
  atpD (EAV92_17595): F0F1 ATP synthase subunit beta [K02112; EC 7.1.2.2, 7.2.2.1]
  EAV92_17600: F0F1 ATP synthase subunit gamma [K02115]
  EAV92_17610: F0F1 ATP synthase subunit delta [K02113]
  EAV92_17590: F0F1 ATP synthase subunit epsilon [K02114]
  atpB (EAV92_17625): ATP synthase F0 subunit A [K02108]
  atpF (EAV92_17615): ATP synthase F0 subunit B [K02109]
  EAV92_17620: F0F1 ATP synthase subunit C [K02110]
  EAV92_05930: manganese-dependent inorganic pyrophosphatase [K15986; EC 3.6.1.1]
  ppaX (EAV92_20505): pyrophosphatase PpaX [K06019; EC 3.6.1.1]
  ppk1 (EAV92_02035): polyphosphate kinase 1 [K00937; EC 2.7.4.1]

## Modules complete in this genome
  Cytochrome bc1 complex respiratory unit (M00151)
  Cytochrome c oxidase, prokaryotes (M00155)
  F-type ATPase, prokaryotes and chloroplasts (M00157)
